A KEGG organism pathway
Organism: Paenalcaligenes hominis (Prokaryotes > Bacteria > Betaproteobacteria > Paenalcaligenes)
Genes are placed on KEGG's reference pathway by orthology. The organism may not use every step.

## Reaction sequence 1
(1) D-Glucose 1-phosphate => dTDP-glucose. dTTP + D-Glucose 1-phosphate <=> Diphosphate + dTDP-glucose (R02328, EC 2.7.7.24). Catalysed by glucose-1-phosphate thymidylyltransferase: PAEH1_07310.
(2) dTDP-glucose => dTDP-4-oxo-6-deoxy-D-glucose. dTDP-glucose <=> dTDP-4-oxo-6-deoxy-D-glucose + H2O (R06513, EC 4.2.1.46). Catalysed by dTDP-glucose 4,6-dehydratase: PAEH1_07335.
(3) dTDP-4-oxo-6-deoxy-D-glucose <=> dTDP-4-dehydro-beta-L-rhamnose (R06514, EC 5.1.3.13). Catalysed by dTDP-4-dehydrorhamnose 3,5-epimerase: PAEH1_07315.
(4) dTDP-4-dehydro-beta-L-rhamnose => dTDP-L-rhamnose. dTDP-L-rhamnose + NADP+ <=> dTDP-4-dehydro-beta-L-rhamnose + NADPH + H+ (R02777, EC 1.1.1.133). Catalysed by dTDP-4-dehydrorhamnose reductase: PAEH1_07305.

This pathway is Polyketide sugar unit biosynthesis - Paenalcaligenes hominis.
KEGG pathway phn00523
Class: Metabolism > Metabolism of terpenoids and polyketides

## Modules complete in this genome
- dTDP-L-Rha biosynthesis, Glc-1P => dTDP-L-Rha (M00793)
